Organism: Olea europaea
Source: MapMan bin assignment (PLAZA 5.0)

Genes assigned to this bin (3):
- Oeu039278.1
- Oeu053314.1
- Oeu023619.1

MapMan bin: Amino acid metabolism > biosynthesis > aspartate family > aspartate-derived amino acids > methionine > S-methylmethionine cycle > homocysteine S-methyltransferase
Identifier: 4.1.2.2.6.3.1
Parent bin: Amino acid metabolism > biosynthesis > aspartate family > aspartate-derived amino acids > methionine > S-methylmethionine cycle
